A KEGG organism pathway
Organism: Blattabacterium sp. BPLAN (Periplaneta americana) (Prokaryotes > Bacteria > Bacteroidota > Blattabacterium)
Genes are placed on KEGG's reference pathway by orthology. The organism may not use every step.

[Reaction sequence 1]
Step 1: Pyruvate + Thiamin diphosphate => 2-(alpha-Hydroxyethyl)thiamine diphosphate. Pyruvate + Thiamin diphosphate <=> 2-(alpha-Hydroxyethyl)thiamine diphosphate + CO2 (R00014, EC 1.2.4.1). Catalysed by pyruvate dehydrogenase E1 component subunit alpha: acoA (BPLAN_536); pyruvate dehydrogenase E1 component subunit beta: pdhB (BPLAN_194).
Step 2: 2-(alpha-Hydroxyethyl)thiamine diphosphate + Enzyme N6-(lipoyl)lysine <=> [Dihydrolipoyllysine-residue acetyltransferase] S-acetyldihydrolipoyllysine + Thiamin diphosphate (R03270, EC 1.2.4.1). Catalysed by pyruvate dehydrogenase E1 component subunit alpha: acoA; pyruvate dehydrogenase E1 component subunit beta: pdhB.
Step 3: [Dihydrolipoyllysine-residue acetyltransferase] S-acetyldihydrolipoyllysine <=> Acetyl-CoA + Enzyme N6-(dihydrolipoyl)lysine. Acetyl-CoA + Enzyme N6-(dihydrolipoyl)lysine <=> CoA + [Dihydrolipoyllysine-residue acetyltransferase] S-acetyldihydrolipoyllysine (R02569, EC 2.3.1.12). Catalysed by pyruvate dehydrogenase E2 component (dihydrolipoyllysine-residue acetyltransferase): aceF (BPLAN_537).
* Alternative to steps 1-3: Pyruvate => Acetyl-CoA. Pyruvate + CoA + NAD+ <=> Acetyl-CoA + CO2 + NADH + H+ (R00209, EC 1.2.1.104). Catalysed by pyruvate dehydrogenase E1 component subunit alpha: acoA; pyruvate dehydrogenase E1 component subunit beta: pdhB; dihydrolipoyl dehydrogenase: lpdA (BPLAN_421), lpdA (BPLAN_486); pyruvate dehydrogenase E2 component (dihydrolipoyllysine-residue acetyltransferase): aceF.
Step 4: Enzyme N6-(dihydrolipoyl)lysine <=> Enzyme N6-(lipoyl)lysine. Enzyme N6-(dihydrolipoyl)lysine + NAD+ <=> Enzyme N6-(lipoyl)lysine + NADH + H+ (R07618, EC 1.8.1.4). Catalysed by dihydrolipoyl dehydrogenase: lpdA.

[Further reactions]
* (S)-Malate <=> Pyruvate + CO2. (S)-Malate + NADP+ <=> Pyruvate + CO2 + NADPH + H+ (R00216, EC 1.1.1.40). Catalysed by malate dehydrogenase (oxaloacetate-decarboxylating)(NADP+): maeB (BPLAN_230).
* Oxaloacetate <=> (S)-Malate. (S)-Malate + NAD+ <=> Oxaloacetate + NADH + H+ (R00342, EC 1.1.1.37). Catalysed by malate dehydrogenase: mdh (BPLAN_024).
* Acetyl-CoA => Malonyl-CoA. ATP + Acetyl-CoA + HCO3- <=> ADP + Orthophosphate + Malonyl-CoA (R00742, EC 6.4.1.2). Catalysed by acetyl-CoA carboxylase, biotin carboxylase subunit: accC (BPLAN_123); acetyl-CoA carboxylase carboxyl transferase subunit alpha: accA (BPLAN_479); acetyl-CoA carboxylase carboxyl transferase subunit beta: accD (BPLAN_162); acetyl-CoA carboxylase biotin carboxyl carrier protein: accB (BPLAN_124).
* Acetyl-CoA => alpha-Isopropylmalate. alpha-Isopropylmalate + CoA <=> Acetyl-CoA + 3-Methyl-2-oxobutanoic acid + H2O (R01213, EC 2.3.3.13). Catalysed by 2-isopropylmalate synthase: leuA (BPLAN_567).
* Oxaloacetate <=> Phosphoenolpyruvate. ATP + Oxaloacetate <=> ADP + Phosphoenolpyruvate + CO2 (R00341, EC 4.1.1.49). Catalysed by phosphoenolpyruvate carboxykinase (ATP): pck (BPLAN_557).
* (S)-Malate <=> Fumarate. (S)-Malate <=> Fumarate + H2O (R01082, EC 4.2.1.2). Catalysed by fumarate hydratase, class II: fumC (BPLAN_105).

[Compounds on the reference map, across all species]
Pyruvate; Acetyl-CoA; Acetate; Oxaloacetate; Succinate; Formate; Thiamin diphosphate; Phosphoenolpyruvate; Malonyl-CoA; Acetaldehyde; Fumarate; (S)-Malate; (S)-Lactate; Acetyl phosphate; (R)-Lactate; Acetoacetyl-CoA; (S)-Lactaldehyde; Ethanol; Methylglyoxal; (R)-Lactaldehyde; (R)-2-Hydroxybutane-1,2,4-tricarboxylate; (R)-2-Ethylmalate; alpha-Isopropylmalate; Acetylenedicarboxylate; (R)-S-Lactoylglutathione; 2-Hydroxyethylenedicarboxylate; 2-(alpha-Hydroxyethyl)thiamine diphosphate; Acetyl adenylate; 2-Propylmalate; Enzyme N6-(lipoyl)lysine; Enzyme N6-(dihydrolipoyl)lysine; [Dihydrolipoyllysine-residue acetyltransferase] S-acetyldihydrolipoyllysine

The pathway described above: Pyruvate metabolism - Blattabacterium sp. BPLAN (Periplaneta americana)
KEGG pathway bpi00620
Class: Metabolism > Carbohydrate metabolism

[Modules complete in this genome]
* Pyruvate oxidation, pyruvate => acetyl-CoA (M00307)

[Related pathways]
* Glycolysis / Gluconeogenesis; Citrate cycle (TCA cycle); Fatty acid biosynthesis; Alanine, aspartate and glutamate metabolism; Glycine, serine and threonine metabolism; Valine, leucine and isoleucine biosynthesis; Lysine biosynthesis; Glyoxylate and dicarboxylate metabolism; Propanoate metabolism; Butanoate metabolism; Nicotinate and nicotinamide metabolism
